# Ubiquinone and other terpenoid-quinone biosynthesis - Microvirga terrae
KEGG pathway mtez00130
Organism: Microvirga terrae (Prokaryotes > Bacteria > Alphaproteobacteria > Microvirga)
Derived from the reference map by orthology, which does not show that the pathway is active here.
Only part of this genome's gene assignments is listed here.
Class: Metabolism > Metabolism of cofactors and vitamins

Ubiquinone (UQ), also called coenzyme Q, and plastoquinone (PQ) are electron carriers in oxidative phosphorylation and photosynthesis, respectively. The quinoid nucleus of ubiquinone is derived from the shikimate pathway; 4-hydroxybenzoate is directly formed from chorismate in bacteria, while it can be formed from either chorismate or tyrosine in yeast. The following biosynthesis of terpenoid moiety involves reactions of prenylation, decarboxylation, and three hydroxylations alternating with three methylations. The order of these reactions are somewhat different between bacteria and yeast. Phylloquinone (vitamin K1), menaquinone (vitamin K2), and tocopherol (vitamin E) are fat-soluble vitamins. Phylloquinone is a compound present in all photosynthetic plants serving as a cofactor for photosystem I-mediated electron transport. Menaquinone is an obligatory component of the electron-transfer pathway in bacteria.

## Ubiquinone biosynthesis, prokaryotes, chorismate (+ polyprenyl-PP) => ubiquinol (module M00117, partly present)
1) Chorismate <=> 4-Hydroxybenzoate. Reaction R01302.
2) 4-Hydroxybenzoate + all-trans-Polyprenyl diphosphate => 4-Hydroxy-3-polyprenylbenzoate. all-trans-Polyprenyl diphosphate + 4-Hydroxybenzoate <=> 4-Hydroxy-3-polyprenylbenzoate + Diphosphate (R05000, EC 2.5.1.39). Catalysed by 4-hydroxybenzoate polyprenyltransferase: ubiA (HPT29_019880).
3) 4-Hydroxy-3-polyprenylbenzoate => 2-Polyprenylphenol. Reaction R04985.
4) 2-Polyprenylphenol => 2-Polyprenyl-6-hydroxyphenol. Reaction R08768.
5) 2-Polyprenyl-6-hydroxyphenol => 2-Polyprenyl-6-methoxyphenol. 2-Polyprenyl-6-hydroxyphenol + S-Adenosyl-L-methionine <=> 2-Polyprenyl-6-methoxyphenol + S-Adenosyl-L-homocysteine (R08769, EC 2.1.1.222). Catalysed by 2-polyprenyl-6-hydroxyphenyl methylase / 3-demethylubiquinone-9 3-methyltransferase: ubiG (HPT29_002990).
6) 2-Polyprenyl-6-methoxyphenol => 2-Methoxy-6-all-trans-polyprenyl-1,4-benzoquinol. 2-Polyprenyl-6-methoxyphenol + Oxygen <=> 2-Methoxy-6-all-trans-polyprenyl-1,4-benzoquinol + H2O (R12658, EC 1.14.13.-). Catalysed by 2-octaprenyl-6-methoxyphenol hydroxylase: HPT29_001290.
7) 2-Methoxy-6-all-trans-polyprenyl-1,4-benzoquinol => 5-Methoxy-2-methyl-3-(all-trans-polyprenyl)benzene-1,4-diol. S-Adenosyl-L-methionine + 2-Methoxy-6-all-trans-polyprenyl-1,4-benzoquinol <=> S-Adenosyl-L-homocysteine + 5-Methoxy-2-methyl-3-(all-trans-polyprenyl)benzene-1,4-diol (R09737, EC 2.1.1.201). Catalysed by demethylmenaquinone methyltransferase / 2-methoxy-6-polyprenyl-1,4-benzoquinol methylase: ubiE (HPT29_024725).
8) 5-Methoxy-2-methyl-3-(all-trans-polyprenyl)benzene-1,4-diol => 3-Demethylubiquinol. Reaction R12067.
9) 3-Demethylubiquinol => Ubiquinol. S-Adenosyl-L-methionine + 3-Demethylubiquinol <=> S-Adenosyl-L-homocysteine + Ubiquinol (R12657, EC 2.1.1.64). Catalysed by 2-polyprenyl-6-hydroxyphenyl methylase / 3-demethylubiquinone-9 3-methyltransferase: ubiG.

## Further reactions
* Demethylmenaquinol => Menaquinol. Demethylmenaquinol + S-Adenosyl-L-methionine <=> Menaquinol + S-Adenosyl-L-homocysteine (R09736, EC 2.1.1.163). Catalysed by demethylmenaquinone methyltransferase / 2-methoxy-6-polyprenyl-1,4-benzoquinol methylase: ubiE.
* Phylloquinone => Phylloquinol. Phylloquinone + NADH + H+ <=> Phylloquinol + NAD+ (R03816, EC 1.6.5.2). Catalysed by NAD(P)H dehydrogenase (quinone): wrbA (HPT29_012515), wrbA (HPT29_019020).
* Menaquinone => Menaquinol. Menaquinone + H+ + NADH <=> Menaquinol + NAD+ (R02964, EC 1.6.5.2). Catalysed by NAD(P)H dehydrogenase (quinone): wrbA.
* 3-(4-Hydroxyphenyl)pyruvate => Homogentisate. 3-(4-Hydroxyphenyl)pyruvate + Oxygen <=> Homogentisate + CO2 (R02521, EC 1.13.11.27). Catalysed by 4-hydroxyphenylpyruvate dioxygenase: hppD (HPT29_016115).
* 2-Polyprenyl-6-methoxyphenol + Oxygen <=> 2-Polyprenyl-6-methoxy-1,4-benzoquinone + H2O (R08773, EC 1.14.13.-). Catalysed by 2-octaprenyl-6-methoxyphenol hydroxylase: HPT29_001290.
* 2-Polyprenyl-6-methoxy-1,4-benzoquinone + S-Adenosyl-L-methionine <=> 2-Polyprenyl-3-methyl-6-methoxy-1,4-benzoquinone + S-Adenosyl-L-homocysteine (R08774). Catalysed by demethylmenaquinone methyltransferase / 2-methoxy-6-polyprenyl-1,4-benzoquinol methylase: ubiE.
